Proline biosynthesis in [Phormidium] sp. ETS-05

Genome GCF_016446395.1 (Cyanobacteriota); 3 of 4 orthologous groups present.

- ProB, Glutamate 5-kinase (COG0263; EC 2.7.2.11): HEQ85_RS10835 (WP_199249523.1, 368 aa)
- ProA, Gamma-glutamyl phosphate reductase (COG0014; EC 1.2.1.41): HEQ85_RS03500 (WP_199248340.1, 434 aa), HEQ85_RS25745 (WP_199247490.1, 416 aa)
- ProC, Pyrroline-5-carboxylate reductase (COG0345; EC 1.5.1.2): HEQ85_RS11540 (WP_199249705.1, 268 aa)
Not found in this genome: OCDMu (COG2423)
